# External stimuli response > symbiont > lipid biosynthesis

Organism: Miscanthus sinensis
Source: MapMan bin assignment (PLAZA 5.0)

External stimuli response > symbiont > lipid biosynthesis > palmitoyl-ACP thioesterase (FatM) (2):
- Misin11G255700
- Misin12G268000

External stimuli response > symbiont > lipid biosynthesis > glycerol-3-phosphate acyl transferase (RAM2) (2):
Misin01G077100, Misin02G078600

Identifier: 26.10.3
Parent bin: External stimuli response > symbiont
Child terms with annotated genes: External stimuli response > symbiont > lipid biosynthesis > palmitoyl-ACP thioesterase (FatM) (2); External stimuli response > symbiont > lipid biosynthesis > glycerol-3-phosphate acyl transferase (RAM2) (2)
